Pathway: Galactose metabolism - Williamsoniiplasma somnilux
KEGG pathway esx00052
Organism: Williamsoniiplasma somnilux (Prokaryotes > Bacteria > Mycoplasmatota > Williamsoniiplasma)
Derived from the reference map by orthology, which does not show that the pathway is active here.
Class: Metabolism > Carbohydrate metabolism

## Reactions
- D-Tagatose 6-phosphate <=> D-Tagatose 1,6-bisphosphate. D-Tagatose 6-phosphate + ATP <=> D-Tagatose 1,6-bisphosphate + ADP (R03236, EC 2.7.1.11). Catalysed by 6-phosphofructokinase 1: pfkA (ESOMN_v1c05570).
- D-Tagatose 1,6-bisphosphate <=> Glycerone phosphate + D-Glyceraldehyde 3-phosphate (R01069, EC 4.1.2.40). Catalysed by tagatose 1,6-diphosphate aldolase GatY/KbaY: gatY-kbaY (ESOMN_v1c00110).
- D-Tagatose 6-phosphate <=> D-Tagatose 1,6-bisphosphate. CTP + D-Tagatose 6-phosphate <=> CDP + D-Tagatose 1,6-bisphosphate (R03237, EC 2.7.1.11). Catalysed by 6-phosphofructokinase 1: pfkA.
- D-Tagatose 6-phosphate <=> D-Tagatose 1,6-bisphosphate. UTP + D-Tagatose 6-phosphate <=> UDP + D-Tagatose 1,6-bisphosphate (R03238, EC 2.7.1.11). Catalysed by 6-phosphofructokinase 1: pfkA.
- D-Tagatose 6-phosphate <=> D-Tagatose 1,6-bisphosphate. ITP + D-Tagatose 6-phosphate <=> IDP + D-Tagatose 1,6-bisphosphate (R03239, EC 2.7.1.11). Catalysed by 6-phosphofructokinase 1: pfkA.
- alpha-D-Glucose <=> alpha-D-Glucose 6-phosphate. ATP + alpha-D-Glucose <=> ADP + alpha-D-Glucose 6-phosphate (R01786, EC 2.7.1.2). Catalysed by glucokinase: glk (ESOMN_v1c03640).
- D-Glucose 1-phosphate <=> alpha-D-Glucose 6-phosphate (R00959, EC 5.4.2.2). Catalysed by phosphoglucomutase: manB (ESOMN_v1c00260).
